3-deoxy-D-manno-octulosonate biosynthesis in Odoribacter splanchnicus DSM 20712

Class: Carbohydrate biosynthesis. Proteins placed by automatic annotation (unreviewed entries).

Sub-pathway: 3-deoxy-D-manno-octulosonate from D-ribulose 5-phosphate
Step 2 of 3: 3-deoxy-8-phosphooctulonate synthase (EC 2.5.1.55). Genes: Odosp_0257 (F9Z456)
  D-arabinose 5-phosphate + phosphoenolpyruvate + H2O = 3-deoxy-alpha-D-manno-2-octulosonate-8-phosphate + phosphate [RHEA:14053]
